Organism: Oryza officinalis

Inferred computationally, by protein orthology, from the curated rice pathway; names of forms and residue numbers follow that pathway's proteins.

Steps in order:

Step 1. aspartate kinase
Reaction: L-Asp + ATP → L-aspartyl-4-phosphate + ADP
Compartment: cytosol
Catalysed by: aspartate kinase, aspartate kinase activity (EC 2.7.2.4)
Where:
  L-Asp = L-aspartate(1-)
  L-aspartyl-4-phosphate = 4-phospho-L-aspartic acid
  aspartate kinase = any of Homologues of aspartokinase (LOC_OS03G63330.1), OfLcomp6387_c0_seq1
  Homologues of aspartokinase (LOC_OS03G63330.1) = any of OfLcomp31621_c0_seq8, OfLcomp75713_c0_seq1, OfLcomp1894_c0_seq5, OfLcomp31621_c0_seq11, OfLcomp31621_c0_seq9, OfLcomp31621_c0_seq2, OfLcomp31621_c0_seq5, OfLcomp1894_c0_seq1, OfLcomp31621_c0_seq15, OfLcomp1894_c0_seq4, OfLcomp31621_c0_seq7, OfLcomp31621_c0_seq16, OfLcomp31621_c0_seq4, OfLcomp31621_c0_seq1, OfLcomp31621_c0_seq3, OfLcomp1894_c0_seq2, OfLcomp31621_c0_seq6, OfLcomp31621_c0_seq10, OfLcomp1894_c0_seq3
Leads to: step 2
Leads on, in another pathway, to: aspartate-semialdehyde dehydrogenase plastidic

Step 2. aspartate-semialdehyde dehydrogenase
Reaction: L-aspartyl-4-phosphate + NADPH + H+ → L-aspartate-semialdehyde + NADP+ + Pi
Compartment: cytosol
Catalysed by: aspartate-semialdehyde dehydrogenase, aspartate-semialdehyde dehydrogenase (NADP+) activity (EC 1.2.1.11)
Where:
  L-aspartate-semialdehyde = L-aspartic 4-semialdehyde
  aspartate-semialdehyde dehydrogenase = any of OfLcomp5630_c0_seq1, OfLcomp14826_c0_seq1
Leads to: step 3
Leads on, in another pathway, to: dihydrodipicolinate synthase

Step 3. homoserine dehydrogenase
Reaction: L-aspartate-semialdehyde + H+ + NAD(P)H → homoserine + NAD(P)+
Compartment: cytosol
Catalysed by: homoserine dehydrogenase, homoserine dehydrogenase activity (EC 1.1.1.3)
Where:
  NAD(P)H = any of NADH, NADPH
  homoserine = L-homoserine
  NAD(P)+ = any of NAD+, NADP+
  homoserine dehydrogenase = any of Homologues of bifunctional aspartokinase/homoserine dehydrogenase (LOC_OS12G03190.1), OfLcomp6387_c0_seq1
  Homologues of bifunctional aspartokinase/homoserine dehydrogenase (LOC_OS12G03190.1) = any of OfLcomp10960_c0_seq7, OfLcomp10960_c0_seq8, OfLcomp10960_c0_seq3, OfLcomp10960_c0_seq4, OfLcomp10960_c0_seq9, OfLcomp26191_c0_seq1, OfLcomp10960_c0_seq1, OfLcomp23145_c0_seq1, OfLcomp10960_c0_seq5, OfLcomp10960_c0_seq6, OfLcomp10960_c0_seq2
Leads on, in another pathway, to: homoserine kinase

Genes (33): OfLcomp10960_c0_seq1, OfLcomp10960_c0_seq2, OfLcomp10960_c0_seq3, OfLcomp10960_c0_seq4, OfLcomp10960_c0_seq5, OfLcomp10960_c0_seq6, OfLcomp10960_c0_seq7, OfLcomp10960_c0_seq8, OfLcomp10960_c0_seq9, OfLcomp14826_c0_seq1, OfLcomp1894_c0_seq1, OfLcomp1894_c0_seq2, OfLcomp1894_c0_seq3, OfLcomp1894_c0_seq4, OfLcomp1894_c0_seq5, OfLcomp23145_c0_seq1, OfLcomp26191_c0_seq1, OfLcomp31621_c0_seq1, OfLcomp31621_c0_seq10, OfLcomp31621_c0_seq11, OfLcomp31621_c0_seq15, OfLcomp31621_c0_seq16, OfLcomp31621_c0_seq2, OfLcomp31621_c0_seq3, OfLcomp31621_c0_seq4, OfLcomp31621_c0_seq5, OfLcomp31621_c0_seq6, OfLcomp31621_c0_seq7, OfLcomp31621_c0_seq8, OfLcomp31621_c0_seq9, OfLcomp5630_c0_seq1, OfLcomp6387_c0_seq1, OfLcomp75713_c0_seq1

Name of the pathway: Homoserine biosynthesis
Plant Reactome R-OOF-1119295; GO: L-homoserine biosynthetic process (GO:0009090)

Part of: Amino acid biosynthesis